Campylobacter sp. RM12651

Carbohydrate-active enzymes of this genome, by CAZy family (locus or protein name [GenBank protein]).
Taxonomy ID: 1660079
Lineage: cellular organisms; Bacteria; Pseudomonadati; Campylobacterota; Epsilonproteobacteria; Campylobacterales; Campylobacteraceae; Campylobacter; unclassified Campylobacter
Glycoside Hydrolases (GH) in 5 proteins; GlycosylTransferases (GT) in 19 proteins; Carbohydrate Esterases (CE) in 1 proteins; Carbohydrate-Binding Modules (CBM) in 1 proteins

GH3 (1): AVBRAN_0740 [ULO03203.1]
GH23 (2): AVBRAN_0751 [ULO03214.1]; AVBRAN_a0014 [ULO04496.1]
GH23+CBM50+CBM50 (1): AVBRAN_1042 (MltD) [ULO03501.1]
GHnc (1): AVBRAN_1999 [ULO04427.1]
GT2 (3): AVBRAN_1055 [ULO03514.1]; AVBRAN_1060 [ULO03518.1]; AVBRAN_1066 [ULO03524.1]
GT2+GT2 (2): AVBRAN_0016 [ULO02521.1]; AVBRAN_1053 [ULO03512.1]
GT8 (1): AVBRAN_0070 (fragment) [ULO02570.1]
GT9 (2): AVBRAN_0519 (WaaC) [ULO02989.1]; AVBRAN_0521 (WaaF) [ULO02991.1]
GT19 (1): AVBRAN_1193 (LpxB) [ULO03650.1]
GT25 (1): AVBRAN_0815 [ULO03277.1]
GT28 (1): AVBRAN_0578 (MurG) [ULO03047.1]
GT30 (1): AVBRAN_0407 (KdtA) [ULO02878.1]
GT42 (1): AVBRAN_0065 (CstI) [ULO02566.1]
GT51 (1): AVBRAN_0708 (PbpA) [ULO03173.1]
GT82 (1): AVBRAN_0709 [ULO03174.1]
GT101 (1): AVBRAN_1051 [ULO03510.1]
GT107+GT107 (1): AVBRAN_1048 (KpsC) [ULO03507.1]
GT119 (2): AVBRAN_1231 (RodA) [ULO03687.1]; AVBRAN_0577 (FtsW) [ULO03046.1]
CE11 (1): AVBRAN_1498 (LpxC) [ULO03946.1]